L-kynurenine degradation in Cervus elaphus hippelaphus

Class: Amino-acid degradation. Proteins placed by automatic annotation (unreviewed entries).

Sub-pathway: kynurenate from L-kynurenine
Step 1 of 2: kynurenine--oxoglutarate transaminase (EC 2.6.1.7); cysteine-S-conjugate beta-lyase (EC 4.4.1.13); kynurenine--glyoxylate transaminase (EC 2.6.1.63). Genes: Celaphus_00002354 (A0A212CFB3)
  L-kynurenine + 2-oxoglutarate = kynurenate + L-glutamate + H2O [RHEA:65560]
  an S-substituted L-cysteine + H2O = a thiol + pyruvate + NH4(+) [RHEA:18121]
  L-kynurenine + glyoxylate = kynurenate + glycine + H2O [RHEA:65896]
  3-hydroxy-L-kynurenine + glyoxylate = xanthurenate + glycine + H2O [RHEA:65900]
